Organism: Variovorax gossypii. Proteins placed by automatic annotation (unreviewed entries).

Member: diacylglycerol O-acyltransferase (EC 2.3.1.20). Genes: EJP69_27705 (A0A3S0GRL7)
  an acyl-CoA + a 1,2-diacyl-sn-glycerol = a triacyl-sn-glycerol + CoA [RHEA:10868]

Pathway: triacylglycerol biosynthesis (glycerolipid metabolism) in Variovorax gossypii.
